L-phenylalanine degradation in Laticauda laticaudata

Class: Amino-acid degradation. Proteins placed by automatic annotation (unreviewed entries).

Sub-pathway: acetoacetate and fumarate from L-phenylalanine
Step 2 of 6: tyrosine transaminase (EC 2.6.1.5); aromatic-amino-acid transaminase (EC 2.6.1.57). Genes: TAT (A0A8C5WZ95)
  L-tyrosine + 2-oxoglutarate = 3-(4-hydroxyphenyl)pyruvate + L-glutamate [RHEA:15093]
Step 4 of 6: homogentisate 1,2-dioxygenase (EC 1.13.11.5). Genes: HGD (A0A8C5SKB2)
  homogentisate + O2 = 4-maleylacetoacetate + H(+) [RHEA:15449]
Step 5 of 6: maleylacetoacetate isomerase (EC 5.2.1.2); glutathione transferase (EC 2.5.1.18). Genes: GSTZ1 (A0A8C5RMA7)
  4-maleylacetoacetate = 4-fumarylacetoacetate [RHEA:14817]
  RX + glutathione = an S-substituted glutathione + a halide anion + H(+) [RHEA:16437]
Step 6 of 6: fumarylacetoacetase (EC 3.7.1.2). Genes: FAH (A0A8C5RHM9)
  4-fumarylacetoacetate + H2O = acetoacetate + fumarate + H(+) [RHEA:10244]
